Pathway: Bacterial chemotaxis - Leptospira interrogans serovar Copenhageni
KEGG pathway lic02030
Organism: Leptospira interrogans serovar Copenhageni (Prokaryotes > Bacteria > Spirochaetota > Leptospira)
Projected from a reference pathway through KEGG orthologs, so not all of it need apply to this organism.
Class: Cellular Processes > Cell motility

[Interactions and regulation (reference wiring, genes placed by orthology)]
LIC_11524 [cheA] activates cheB/LIC_12455 [cheB] by phosphorylation.
cheB/LIC_12455 [cheB] activates and inhibits mcp/LIC_11216 [mcp] and aer by demethylation.
aer activates LIC_11524 [cheA].
mcp/LIC_11216 [mcp] activates LIC_11524 [cheA].
cheD/LIC_11521 [cheD] activates mcp/LIC_11216 [mcp] and aer.
cheR/LIC_12062 [cheR] activates and inhibits mcp/LIC_11216 [mcp] and aer by methylation.
The complex of fliN/LIC_11846 [fliN] + fliM + LIC_11393 [fliG] acts indirectly on the complex of motA/LIC_12931 [motA] + motB/LIC_13339 [motB].

[Genes]
cheR (LIC_11871): chemotaxis protein methyltransferase CheR [K00575; EC 2.1.1.80]
LIC_12062: chemotaxis protein methyltransferase CheR [K00575; EC 2.1.1.80]
LIC_11393: flagellar motor switch protein [K02410]
fliM (LIC_11836): flagellar motor switch protein FliM [K02416]
fliN (LIC_11370): flagellar motor switch protein FliN [K02417]
LIC_11846: flagellar motor switch protein FliN [K02417]
motA (LIC_10622): chemotaxis protein MotA [K02556]
LIC_12931: chemotaxis protein MotA [K02556]
motB (LIC_10623): chemotaxis protein MotB [K02557]
LIC_13339: chemotaxis protein MotB [K02557]
LIC_11216: methyl-accepting chemotaxis transducer transmembrane protein [K03406]
mcp (LIC_11523): chemotaxis protein [K03406]
LIC_11524: two-component system, chemotaxis family, sensor kinase CheA [K03407; EC 2.7.13.3]
cheX (LIC_11488): chemotaxis protein CheX [K03409]
LIC_11521: chemotaxis protein CheD [K03411; EC 3.5.1.44]
cheD (LIC_20101): chemotaxis protein CheD [K03411; EC 3.5.1.44]
cheB (LIC_11520): protein-glutamate methylesterase [K03412; EC 3.1.1.61, 3.5.1.44]
LIC_12455: protein-glutamate methylesterase [K03412; EC 3.1.1.61, 3.5.1.44]
aer (LIC_10043): aerotaxis receptor [K03776]
